5-phospho-alpha-D-ribose 1-diphosphate biosynthesis in Chelatococcus caeni

Class: Metabolic intermediate biosynthesis. Proteins placed by automatic annotation (unreviewed entries).

Sub-pathway: 5-phospho-alpha-D-ribose 1-diphosphate from D-ribose 5-phosphate (route I)
Step 1 of 1: ribose-phosphate diphosphokinase (EC 2.7.6.1). Genes: prs (GGR16_003106, A0A840C260)
  D-ribose 5-phosphate + ATP = 5-phospho-alpha-D-ribose 1-diphosphate + AMP + H(+) [RHEA:15609]

Sub-pathway: 5-phospho-alpha-D-ribose 1-diphosphate from D-ribose 5-phosphate (route II)
Step 3 of 3: ribose 1,5-bisphosphate phosphokinase (EC 2.7.4.23). Genes: phnN (GGR16_001641, A0A840BTB6)
  alpha-D-ribose 1,5-bisphosphate + ATP = 5-phospho-alpha-D-ribose 1-diphosphate + ADP [RHEA:20109]

Not placed at a step:
Member: phosphopentomutase (EC 5.4.2.7). Genes: deoB (GGR16_002263, A0A840BW65)
  2-deoxy-alpha-D-ribose 1-phosphate = 2-deoxy-D-ribose 5-phosphate [RHEA:27658]
  alpha-D-ribose 1-phosphate = D-ribose 5-phosphate [RHEA:18793]
